Organism: Streptosporangium subroseum. Proteins placed by automatic annotation (unreviewed entries).

Sub-pathway: 5-aminolevulinate from L-glutamyl-tRNA(Glu)
Step 1 of 2: glutamyl-tRNA reductase (EC 1.2.1.70). Genes: hemA (SAMN05216276_101970, A0A239ICE9)
  (S)-4-amino-5-oxopentanoate + tRNA(Glu) + NADP(+) = L-glutamyl-tRNA(Glu) + NADPH + H(+) [RHEA:12344]
Step 2 of 2: glutamate-1-semialdehyde 2,1-aminomutase (EC 5.4.3.8). Genes: hemL (SAMN05216276_101965, A0A239ICU1)
  (S)-4-amino-5-oxopentanoate = 5-aminolevulinate [RHEA:14265]

Sub-pathway: coproporphyrinogen-III from 5-aminolevulinate
Step 1 of 4: porphobilinogen synthase (EC 4.2.1.24). Genes: SAMN05216276_101967 (A0A239IBX4)
  2 5-aminolevulinate = porphobilinogen + 2 H2O + H(+) [RHEA:24064]
Step 4 of 4: uroporphyrinogen decarboxylase (EC 4.1.1.37). Genes: hemE (SAMN05216276_1005100, A0A239CBR2)
  uroporphyrinogen III + 4 H(+) = coproporphyrinogen III + 4 CO2 [RHEA:19865]

Not placed at a step:
Other members. Genes: SAMN05216276_108535 (A0A239P502)

Pathway: protoporphyrin-IX biosynthesis (porphyrin-containing compound metabolism) in Streptosporangium subroseum.
